Organism: Rhizobium aethiopicum. Proteins placed by automatic annotation (unreviewed entries).

Sub-pathway: succinyl-CoA from propanoyl-CoA
Step 1 of 3: propionyl-CoA carboxylase (EC 6.4.1.3). Genes: GGD53_005296 (A0A7W6QCN2)
  propanoyl-CoA + hydrogencarbonate + ATP = (S)-methylmalonyl-CoA + ADP + phosphate + H(+) [RHEA:23720]

Pathway: propanoyl-CoA degradation (metabolic intermediate metabolism) in Rhizobium aethiopicum.
